Organism: Amazona aestiva. Proteins placed by automatic annotation (unreviewed entries).

Sub-pathway: D-glucuronate from myo-inositol
Step 1 of 1: inositol oxygenase (EC 1.13.99.1). Genes: AAES_40727 (A0A0Q3MSF2)
  myo-inositol + O2 = D-glucuronate + H2O + H(+) [RHEA:23696]

Pathway: myo-inositol degradation into D-glucuronate (polyol metabolism) in Amazona aestiva.
